Organism: Davidia involucrata
Source: MapMan bin assignment (PLAZA 5.0)

Genes assigned to this bin (5):
Dinv04010, Dinv22876, Dinv28009, Dinv36787, Dinv37892

MapMan bin: Protein biosynthesis > translation initiation > mRNA loading > mRNA unwinding factor (eIF4A)
Identifier: 17.4.2.1
Parent bin: Protein biosynthesis > translation initiation > mRNA loading
